Protein lipoylation via endogenous pathway in Hapsidospora chrysogenum ATCC 11550

Class: Protein modification. Proteins placed by automatic annotation (unreviewed entries).

Sub-pathway: protein N(6)-(lipoyl)lysine from octanoyl-[acyl-carrier-protein]
Step 2 of 2: lipoyl synthase (EC 2.8.1.8). Genes: ACRE_063740 (A0A086T0I4)
  [[Fe-S] cluster scaffold protein carrying a second [4Fe-4S](2+) cluster] + N(6)-octanoyl-L-lysyl-[protein] + 2 oxidized [2Fe-2S]-[ferredoxin] + 2 S-adenosyl-L-methionine + 4 H(+) = [[Fe-S] cluster scaffold protein] + N(6)-[(R)-dihydrolipoyl]-L-lysyl-[protein] + 4 Fe(3+) + 2 hydrogen sulfide + 2 5'-deoxyadenosine + 2 L-methionine + 2 reduced [2Fe-2S]-[ferredoxin] [RHEA:16585]

Not placed at a step:
Other members. Genes: ACRE_065490 (A0A086T013)
